Organism: Panicum hallii
Source: MapMan bin assignment (PLAZA 5.0)

Genes assigned to this bin (1):
- Pahal.2G440300

MapMan bin: Protein biosynthesis > organelle machinery > mitochondrial ribosome > mitochondrial ribosome-associated proteins > regulatory protein (PNM1)
Identifier: 17.7.1.3.1
Parent bin: Protein biosynthesis > organelle machinery > mitochondrial ribosome > mitochondrial ribosome-associated proteins
